Signaling by TGFB family members

Organism: Plasmodium falciparum
Source: Reactome R-PFA-9006936

Inferred computationally, by protein orthology, from the curated human pathway; names of forms and residue numbers follow that pathway's proteins.

Evidence (PubMed): 28552280, 21550381, 19648010, 16636301, 19762341, 30184463, 27141051

Part of: Signaling Pathways
Contains the pathways:
- Signaling by TGF-beta Receptor Complex

Participating genes (sub-pathways included) (2): SUB1, SUB2